Carbohydrate-active enzymes of one genome, by CAZy family (locus or protein name [GenBank protein]).
Glycoside Hydrolases (GH) in 116 proteins; GlycosylTransferases (GT) in 93 proteins; Polysaccharide Lyases (PL) in 2 proteins; Carbohydrate Esterases (CE) in 7 proteins; Carbohydrate-Binding Modules (CBM) in 20 proteins

GH2 (8): NXY22_18775 [UVR25433.1]; NXY22_17305 [UVR25155.1]; NXY22_07885 [UVR27457.1]; NXY22_05100 [UVR26933.1]; NXY22_09360 [UVR27736.1]; NXY22_17190 [UVR25132.1]; NXY22_01095 [UVR26167.1]; NXY22_11155 [UVR28070.1]
GH3 (8): NXY22_17195 [UVR25133.1]; NXY22_02815 [UVR26492.1]; NXY22_16975 (BglX) [UVR25089.1]; NXY22_06150 [UVR27129.1]; NXY22_13625 [UVR24460.1]; NXY22_16980 (BglX) [UVR25090.1]; NXY22_09870 (BglX) [UVR27835.1]; NXY22_13095 [UVR28137.1]
GH5 (1): NXY22_12370 [UVR24227.1]
GH13 (7): NXY22_20790 [UVR25808.1]; NXY22_15235 [UVR24764.1]; NXY22_04820 [UVR26881.1]; NXY22_04815 [UVR26880.1]; NXY22_19610 [UVR25593.1]; NXY22_15220 [UVR24761.1]; NXY22_03515 (PulA) [UVR26629.1]
GH15 (1): NXY22_21460 [UVR25932.1]
GH16 (1): NXY22_16940 [UVR25082.1]
GH20 (6): NXY22_00110 [UVR25988.1]; NXY22_16410 [UVR24979.1]; NXY22_14080 [UVR24545.1]; NXY22_03490 [UVR26624.1]; NXY22_07110 [UVR27309.1]; NXY22_07910 [UVR27461.1]
GH23 (2): NXY22_05300 [UVR26970.1]; NXY22_04445 [UVR26807.1]
GH23+CBM50+CBM50 (1): NXY22_14315 [UVR24591.1]
GH24 (1): NXY22_08495 [UVR27573.1]
GH26 (2): NXY22_17765 [UVR25243.1]; NXY22_00160 [UVR25998.1]
GH27+CBM35 (1): NXY22_08825 [UVR27636.1]
GH28 (1): NXY22_12610 [UVR24267.1]
GH29 (1): NXY22_15200 [UVR24757.1]
GH30 (2): NXY22_20845 [UVR25818.1]; NXY22_01870 [UVR26313.1]
GH31 (2): NXY22_17185 [UVR25131.1]; NXY22_19615 [UVR25594.1]
GH32 (1): NXY22_18735 [UVR25425.1]
GH35 (1): NXY22_08410 [UVR27556.1]
GH36 (2): NXY22_00300 [UVR26025.1]; NXY22_09500 [UVR27763.1]
GH38 (2): NXY22_17375 [UVR25169.1]; NXY22_01165 [UVR26181.1]
GH43 (5): NXY22_16985 [UVR25091.1]; NXY22_16965 [UVR25087.1]; NXY22_07465 [UVR27378.1]; NXY22_02050 [UVR26347.1]; NXY22_13435 [UVR24423.1]
GH43+CBM91 (1): NXY22_12205 [UVR24194.1]
GH51 (3): NXY22_08835 [UVR27638.1]; NXY22_07120 [UVR27311.1]; NXY22_10970 [UVR28033.1]
GH57 (1): NXY22_00995 [UVR26149.1]
GH63 (1): NXY22_17525 [UVR25198.1]
GH73 (2): NXY22_07200 [UVR27326.1]; NXY22_08390 [UVR27552.1]
GH73+CBM50 (1): NXY22_11790 [UVR24119.1]
GH76 (1): NXY22_02495 [UVR26430.1]
GH78 (7): NXY22_02630 [UVR26457.1]; NXY22_07365 [UVR27359.1]; NXY22_12365 [UVR24226.1]; NXY22_17140 [UVR25122.1]; NXY22_17405 [UVR25175.1]; NXY22_07360 [UVR27358.1]; NXY22_13535 [UVR24443.1]
GH84 (1): NXY22_05855 [UVR27073.1]
GH92 (13): NXY22_02745 [UVR26478.1]; NXY22_02795 [UVR26488.1]; NXY22_03495 [UVR26625.1]; NXY22_18805 [UVR25439.1]; NXY22_17380 [UVR25170.1]; NXY22_12225 [UVR24198.1]; NXY22_13065 [UVR24350.1]; NXY22_02790 [UVR26487.1]; NXY22_02025 [UVR26342.1]; NXY22_17415 [UVR25177.1]; NXY22_02800 [UVR26489.1]; NXY22_17370 [UVR25168.1]; NXY22_17535 [UVR25200.1]
GH95 (1): NXY22_13595 [UVR28138.1]
GH97 (3): NXY22_16090 [UVR24919.1]; NXY22_15795 [UVR24867.1]; NXY22_09065 [UVR27681.1]
GH109 (1): NXY22_05925 [UVR27087.1]
GH110 (1): NXY22_15760 [UVR24860.1]
GH123 (2): NXY22_13620 [UVR24459.1]; NXY22_02425 [UVR26416.1]
GH125 (1): NXY22_01830 [UVR26310.1]
GH127 (1): NXY22_18335 [UVR25350.1]
GH130 (3): NXY22_00155 [UVR25997.1]; NXY22_03340 [UVR26594.1]; NXY22_17410 [UVR25176.1]
GH133 (1): NXY22_00985 [UVR26147.1]
GH140 (1): NXY22_13805 [UVR24490.1]
GH144 (2): NXY22_16970 [UVR25088.1]; NXY22_16960 [UVR25086.1]
GH160 (1): NXY22_12615 [UVR24268.1]
GH171 (1): NXY22_20495 [UVR25755.1]
GH172 (1): NXY22_13800 [UVR24489.1]
GH177 (1): NXY22_21140 [UVR25872.1]
GHnc (2): NXY22_13810 [UVR24491.1]; NXY22_18005 [UVR25288.1]
GT1 (4): NXY22_17710 [UVR25232.1]; NXY22_20755 [UVR25801.1]; NXY22_11025 (fragment) [UVR28044.1]; NXY22_11010 [UVR28041.1]
GT2 (35): NXY22_07945 [UVR27466.1]; NXY22_00090 [UVR25984.1]; NXY22_16885 (fragment) [UVR25072.1]; NXY22_13635 [UVR24462.1]; NXY22_10150 [UVR27883.1]; NXY22_07215 [UVR27329.1]; NXY22_07495 [UVR27383.1]; NXY22_07225 [UVR27331.1]; NXY22_07160 [UVR27318.1]; NXY22_08720 [UVR27616.1]; NXY22_02985 [UVR26524.1]; NXY22_16340 [UVR24967.1]; NXY22_07820 [UVR27444.1]; NXY22_01515 [UVR26250.1]; NXY22_21555 [UVR25947.1]; NXY22_07830 [UVR27446.1]; NXY22_16355 (fragment) [UVR24969.1]; NXY22_15505 [UVR24813.1]; NXY22_15630 [UVR24835.1]; NXY22_02620 [UVR26455.1]; NXY22_07150 [UVR27316.1]; NXY22_07825 [UVR27445.1]; NXY22_07220 [UVR27330.1]; NXY22_15500 [UVR24812.1]; NXY22_07255 [UVR27337.1]; NXY22_01525 [UVR26252.1]; NXY22_07210 [UVR27328.1]; NXY22_07505 [UVR27385.1]; NXY22_00810 [UVR26116.1]; NXY22_10125 [UVR27878.1]; NXY22_09595 [UVR27782.1]; NXY22_20185 [UVR25701.1]; NXY22_15490 [UVR24810.1]; NXY22_04670 [UVR26851.1]; NXY22_15470 [UVR28144.1]
GT3 (1): NXY22_11295 [UVR24024.1]
GT4 (24): NXY22_08135 [UVR27503.1]; NXY22_09585 [UVR27780.1]; NXY22_15480 [UVR24808.1]; NXY22_08130 [UVR27502.1]; NXY22_20545 [UVR25763.1]; NXY22_15645 [UVR24838.1]; NXY22_08920 [UVR27653.1]; NXY22_15495 [UVR24811.1]; NXY22_00990 [UVR26148.1]; NXY22_14220 [UVR24572.1]; NXY22_07155 [UVR27317.1]; NXY22_08925 [UVR27654.1]; NXY22_04635 (fragment) [UVR26844.1]; NXY22_08885 [UVR27646.1]; NXY22_08910 [UVR27651.1]; NXY22_20030 [UVR25671.1]; NXY22_16335 [UVR24966.1]; NXY22_07510 [UVR27386.1]; NXY22_15460 [UVR24805.1]; NXY22_03000 [UVR26527.1]; NXY22_08915 (fragment) [UVR27652.1]; NXY22_10140 [UVR27881.1]; NXY22_15650 [UVR24839.1]; NXY22_21070 [UVR25859.1]
GT5 (1): NXY22_01005 (fragment) [UVR26151.1]
GT6 (1): NXY22_15485 [UVR24809.1]
GT8 (1): NXY22_04625 [UVR26842.1]
GT9 (1): NXY22_15665 [UVR24842.1]
GT19 (1): NXY22_14675 (LpxB) [UVR24661.1]
GT20 (1): NXY22_21465 [UVR25933.1]
GT28 (1): NXY22_13910 (MurG) [UVR24511.1]
GT30 (1): NXY22_12815 [UVR24302.1]
GT32 (3): NXY22_16295 [UVR24958.1]; NXY22_16305 (MurF) [UVR24960.1]; NXY22_02995 [UVR26526.1]
GT35 (1): NXY22_11300 (GlgP) [UVR24025.1]
GT51 (4): NXY22_09100 (MtgA) [UVR27688.1]; NXY22_04825 (PbpC) [UVR26882.1]; NXY22_10025 [UVR27860.1]; NXY22_05435 [UVR26997.1]
GT119 (2): NXY22_13915 [UVR24512.1]; NXY22_10670 (RodA) [UVR27974.1]
GT121 (1): NXY22_19050 [UVR25485.1]
GT122 (1): NXY22_02990 [UVR26525.1]
GT128 (1): NXY22_08125 (fragment) [UVR27501.1]
GT129 (1): NXY22_10145 [UVR27882.1]
GT134 (1): NXY22_07515 [UVR27387.1]
GTnc (6): NXY22_04760 [UVR26869.1]; NXY22_01510 [UVR26249.1]; NXY22_08060 [UVR27489.1]; NXY22_08065 [UVR27490.1]; NXY22_11380 [UVR24039.1]; NXY22_07230 [UVR27332.1]
PL12 (1): NXY22_08900 [UVR27649.1]
PLnc (1): NXY22_13505 [UVR24437.1]
CE4 (1): NXY22_17030 [UVR25100.1]
CE9 (3): NXY22_01125 (NagA) [UVR26173.1]; NXY22_01130 (NagA) [UVR26174.1]; NXY22_17455 (NagA) [UVR25184.1]
CE11 (1): NXY22_11815 [UVR24124.1]
CE20 (2): NXY22_16415 [UVR24980.1]; NXY22_00140 [UVR25994.1]
CBM20+CBMnc+GH77 (1): NXY22_00015 [UVR25970.1]
CBM32+GH2 (1): NXY22_16755 [UVR25046.1]
CBM48+GH13 (1): NXY22_02190 [UVR26374.1]
CBM50 (1): NXY22_21220 [UVR25885.1]
CBM50+CBM50 (1): NXY22_15010 [UVR24726.1]
CBM50+CBM50+CBM50 (1): NXY22_04435 [UVR26805.1]
CBM51 (2): NXY22_13790 [UVR24487.1]; NXY22_03300 [UVR26586.1]
CBM57 (1): NXY22_17760 [UVR25242.1]
CBM62 (1): NXY22_17225 (fragment) [UVR25139.1]
CBM67+GH78 (2): NXY22_09915 [UVR27839.1]; NXY22_07355 [UVR27357.1]
CBM93+GH33 (1): NXY22_16405 [UVR24978.1]
CBMnc (2): NXY22_19060 [UVR25487.1]; NXY22_12805 [UVR24300.1]

The entry described above is Parabacteroides distasonis BFG-158.